Inositol phosphate metabolism in Leucobacter massiliensis
Subsystem of 1686285.3 (emmamglass/ProbioticsAndWomensHealth), a genome-scale metabolic model of Leucobacter massiliensis. It holds 8 reactions and 11 genes.
The model file names no subsystems; reactions are grouped by the subsystem or pathway that their identifiers have in BiGG, VMH, KEGG or MetaCyc, so a group may be only a fragment of its pathway.
Identifiers like pib:BBD41_01830 are KEGG genes, often of other species, which seem to stand in for this genome's matching genes.

1. Scyllo-Inositol:Nad+ Oxidoreductase (rxn16800_c), EC 1.1.1.-, 1.1.1.370
   scyllo-Inositol + NAD <-> NADH + H+ + 2-Inosose  (cytosol)
   Genes: pib:BBD41_01830

2. 2,4,6/3,5-Pentahydroxycyclohexanone hydro-lyase (rxn02007_c), EC 4.2.1.44
   2-Inosose -> DKDI + H2O  (cytosol)
   Genes: ltr:EVS81_09215 or gbr:Gbro_3595 or htu:Htur_4393

3. ATP:5-dehydro-2-deoxy-D-gluconate 6-phosphotransferase (rxn03023_c), EC 2.7.1.92
   5-Dehydro-2-deoxy-D-gluconate + ATP <-> DKHP + ADP + H+  (cytosol)
   Genes: ltr:EVS81_09190

4. 1D-myo-Inositol 1-phosphate phosphohydrolase (rxn30897_c), EC 3.1.3.25
   Inositol 1-phosphate + H2O -> L-Inositol + Phosphate  (cytosol)
   Genes: ltr:EVS81_03055 or ltr:EVS81_09350

5. 1D-myo-Inositol 4-phosphate phosphohydrolase (rxn28169_c), EC 3.1.3.25
   Inositol 4-phosphate + H2O -> Phosphate + L-Inositol  (cytosol)
   Genes: ltr:EVS81_03055 or ltr:EVS81_09350

6. D-Chiro-Inositol:Nad+ Oxidoreductase (rxn16798_c), EC 1.1.1.18, 1.1.1.369
   (+)-chiro-inositol + NAD <-> (2R,3R,4S,5S,6R)-2,3,4,5,6-pentahydroxycyclohexanone + NADH + H+  (cytosol)
   Genes: pchi:PC41400_10920 or ltr:EVS81_09220

7. 5-Deoxy-Glucuranate Isomerase (rxn12146_c), EC 5.3.1.-
   5-Deoxy glucuronic acid <-> DKH  (cytosol)
   Genes: leu:Leucomu_14810

8. 3D-(3,5/4)-Trihydroxycyclohexane-1,2-Dione Acylhydrolase (Decyclizing) (rxn12147_c), EC 3.7.1.-, 3.7.1.22
   H+ + 5-Deoxy glucuronic acid -> H2O + DKDI  (cytosol)
   Genes: ltr:EVS81_09210